Clusters of the STRING functional association network
Organism: Herminiimonas arsenicoxydans

Mixed, incl. Copper ion binding, and Exonuclease: copA1 (Copper resistance protein A precursor); copB1 (Copper resistance protein B precursor); HEAR0541 (Putative Thioredoxin); copC1 (Copper resistance protein C precursor CopC); HEAR0544 (Putative copper resistance D transmembrane protein (Copper resistance ); HEAR0707 (Conserved hypothetical protein); HEAR0708 (Putative ATP-dependent exoDNAse (exonuclease V) beta subunit RecB); HEAR0709 (Hypothetical protein); HEAR0710 (Conserved hypothetical protein); HEAR0711 (Conserved hypothetical protein); HEAR1483 (Conserved hypothetical protein, putative exported protein); HEAR1484 (Putative RNA polymerase sigma factor); HEAR1485 (Conserved hypothetical protein); HEAR1486 (Conserved hypothetical protein); HEAR1547 (Hypothetical protein); copD2 (Copper resistance protein D); copC2 (Copper resistance protein C precursor CopC); copB2 (Copper resistance protein B precursor); copA2 (Copper resistance protein A precursor)
Copper transport protein C/D, and Copper ion homeostasis: copA1 (Copper resistance protein A precursor); copB1 (Copper resistance protein B precursor); HEAR0541 (Putative Thioredoxin); copC1 (Copper resistance protein C precursor CopC); HEAR0544 (Putative copper resistance D transmembrane protein (Copper resistance ); HEAR1547 (Hypothetical protein); copD2 (Copper resistance protein D); copC2 (Copper resistance protein C precursor CopC); copB2 (Copper resistance protein B precursor); copA2 (Copper resistance protein A precursor)
Mixed, incl. Stress response, and Protein folding chaperone: rpoD (Putative RNA polymerase sigma factor rpoD (Sigma-70)); htpG (Chaperone protein HtpG); HEAR1095 (Putative chaperone protein); cbpA2 (Curved DNA-binding protein); HEAR1725 (Putative transcriptional regulator, AraC family); lon (ATP-dependent protease La); clpX (ATP-dependent Clp protease ATP-binding subunit ClpX); clpP (ATP-dependent Clp protease proteolytic subunit (Endopeptidase Clp)); clpB (Chaperone protein ClpB); HEAR2186 (Putative heat shock protein Hsp33); hscA (Chaperone protein HscA homolog); HEAR2334 (Putative Hsp20-like chaperone); nrdR (Transcriptional repressor NrdR); clpA (ATP-dependent Clp protease ATP-binding subunit ClpA); clpS (ATP-dependent Clp protease adaptor protein ClpS); groS (Transposase IS21 family (partial)); groL (60 kDa chaperonin (Protein Cpn60) (groEL protein)); dnaJ (Chaperone protein DnaJ); dnaK (Chaperone protein DnaK (Heat shock protein 70) (Heat shock 70 kDa prot); grpE (HSP-70 cofactor); hrcA (Heat-inducible transcription repressor HrcA); hslR (Heat shock protein 15 homolog (HSP15)); rpoH (RNA polymerase sigma-32 factor); dksA (DnaK suppressor protein); hslV (ATP-dependent protease HslV); hslU (ATP-dependent Hsl protease ATP-binding subunit HslU); HEAR3233 (Putative transcriptional regulatory protein); HEAR3392 (Small heat shock protein Hsp20)
Copper transport protein C/D, and Copper ion homeostasis: HEAR1547 (Hypothetical protein); copD2 (Copper resistance protein D); copC2 (Copper resistance protein C precursor CopC); copB2 (Copper resistance protein B precursor); copA2 (Copper resistance protein A precursor)
Copper transport protein C/D, and Copper ion homeostasis: copA1 (Copper resistance protein A precursor); copB1 (Copper resistance protein B precursor); HEAR0541 (Putative Thioredoxin); copC1 (Copper resistance protein C precursor CopC); HEAR0544 (Putative copper resistance D transmembrane protein (Copper resistance )
Chaperone, and Protein catabolic process: htpG (Chaperone protein HtpG); HEAR1095 (Putative chaperone protein); cbpA2 (Curved DNA-binding protein); lon (ATP-dependent protease La); clpX (ATP-dependent Clp protease ATP-binding subunit ClpX); clpP (ATP-dependent Clp protease proteolytic subunit (Endopeptidase Clp)); clpB (Chaperone protein ClpB); HEAR2186 (Putative heat shock protein Hsp33); hscA (Chaperone protein HscA homolog); HEAR2334 (Putative Hsp20-like chaperone); nrdR (Transcriptional repressor NrdR); clpA (ATP-dependent Clp protease ATP-binding subunit ClpA); clpS (ATP-dependent Clp protease adaptor protein ClpS); groS (Transposase IS21 family (partial)); groL (60 kDa chaperonin (Protein Cpn60) (groEL protein)); dnaJ (Chaperone protein DnaJ); dnaK (Chaperone protein DnaK (Heat shock protein 70) (Heat shock 70 kDa prot); grpE (HSP-70 cofactor); hrcA (Heat-inducible transcription repressor HrcA); hslR (Heat shock protein 15 homolog (HSP15)); hslV (ATP-dependent protease HslV); hslU (ATP-dependent Hsl protease ATP-binding subunit HslU); HEAR3392 (Small heat shock protein Hsp20)
Mixed, incl. Exodeoxyribonuclease V complex, and PD-(D/E)XK endonuclease-like domain, AddAB-type: HEAR0707 (Conserved hypothetical protein); HEAR0708 (Putative ATP-dependent exoDNAse (exonuclease V) beta subunit RecB); HEAR0709 (Hypothetical protein); HEAR0710 (Conserved hypothetical protein); HEAR0711 (Conserved hypothetical protein)
Mixed, incl. AsmA, and Response to nitrogen compound: HEAR0191 (Putative Phosphate starvation-inducible protein psiF precursor); HEAR0192 (Hypothetical protein); HEAR0292 (Conserved hypothetical protein); HEAR1104 (Conserved hypothetical protein); asmA (Protein involved in outer membrane biogenesis asmA)
Chaperone, and Protein catabolic process: htpG (Chaperone protein HtpG); HEAR1095 (Putative chaperone protein); cbpA2 (Curved DNA-binding protein); lon (ATP-dependent protease La); clpX (ATP-dependent Clp protease ATP-binding subunit ClpX); clpP (ATP-dependent Clp protease proteolytic subunit (Endopeptidase Clp)); clpB (Chaperone protein ClpB); hscA (Chaperone protein HscA homolog); clpA (ATP-dependent Clp protease ATP-binding subunit ClpA); clpS (ATP-dependent Clp protease adaptor protein ClpS); groS (Transposase IS21 family (partial)); groL (60 kDa chaperonin (Protein Cpn60) (groEL protein)); dnaJ (Chaperone protein DnaJ); dnaK (Chaperone protein DnaK (Heat shock protein 70) (Heat shock 70 kDa prot); grpE (HSP-70 cofactor); hslV (ATP-dependent protease HslV); hslU (ATP-dependent Hsl protease ATP-binding subunit HslU)
Mixed, incl. Glucan biosynthetic process, and Virulence factor BrkB: mdoD (Glucans biosynthesis protein D); mdoH (Glucans biosynthesis glucosyltransferase H); mdoG (Glucans biosynthesis protein G precursor); HEAR3287 (Conserved hypothetical protein); HEAR3288 (Putative ribonuclease BN); HEAR3289 (Conserved hypothetical protein); HEAR3391 (Conserved hypothetical protein)
Mixed, incl. Protein folding chaperone, and Proteasome complex: htpG (Chaperone protein HtpG); cbpA2 (Curved DNA-binding protein); lon (ATP-dependent protease La); hscA (Chaperone protein HscA homolog); groS (Transposase IS21 family (partial)); groL (60 kDa chaperonin (Protein Cpn60) (groEL protein)); dnaJ (Chaperone protein DnaJ); dnaK (Chaperone protein DnaK (Heat shock protein 70) (Heat shock 70 kDa prot); grpE (HSP-70 cofactor); hslV (ATP-dependent protease HslV); hslU (ATP-dependent Hsl protease ATP-binding subunit HslU)
Mixed, incl. Transcriptional repressor, C-terminal, and Iron ion transmembrane transporter activity: HEAR1498 (Conserved hypothetical protein); HEAR1499 (Conserved hypothetical protein, putative NAD(P)H dehydrogenase (quinon); HEAR1501 (Putative Fe2+ transport system protein A FeoA); feoB (Ferrous iron transport protein B (FeoB)); HEAR1503 (Conserved Hypothetical protein)
Mostly uncharacterized, incl. Carboxypeptidase activity, and SnoaL-like domain: HEAR0899 (Conserved hypothetical protein); HEAR0900 (Conserved hypothetical protein); HEAR0902 (Conserved hypothetical protein); HEAR0994 (Hypothetical protein); HEAR0995 (Carboxylesterase); HEAR1093 (Hypothetical protein); HEAR1094 (Conserved hypothetical protein); HEAR1245 (Conserved hypothetical protein); HEAR1246 (Hypothetical protein); HEAR1247 (Hypothetical protein); HEAR1248 (Conserved hypothetical protein); HEAR1726 (Conserved hypothetical protein); HEAR2232 (Conserved hypothetical protein); HEAR2821 (Hypothetical protein); HEAR2822 (Conserved hypothetical protein); HEAR2823 (Conserved hypothetical protein, putative glyoxalase/bleomycin resistan); HEAR2951 (Putative carboxypeptidase)
Protein folding chaperone, and ATPase regulator activity: groS (Transposase IS21 family (partial)); groL (60 kDa chaperonin (Protein Cpn60) (groEL protein)); dnaJ (Chaperone protein DnaJ); dnaK (Chaperone protein DnaK (Heat shock protein 70) (Heat shock 70 kDa prot); grpE (HSP-70 cofactor)
Mixed, incl. Carboxypeptidase activity, and SnoaL-like domain: HEAR0899 (Conserved hypothetical protein); HEAR0900 (Conserved hypothetical protein); HEAR0902 (Conserved hypothetical protein); HEAR1093 (Hypothetical protein); HEAR1094 (Conserved hypothetical protein); HEAR1726 (Conserved hypothetical protein); HEAR2232 (Conserved hypothetical protein); HEAR2821 (Hypothetical protein); HEAR2822 (Conserved hypothetical protein); HEAR2823 (Conserved hypothetical protein, putative glyoxalase/bleomycin resistan); HEAR2951 (Putative carboxypeptidase)
Mixed, incl. Zn_pept, and L,D-transpeptidase catalytic domain: HEAR0899 (Conserved hypothetical protein); HEAR0900 (Conserved hypothetical protein); HEAR1726 (Conserved hypothetical protein); HEAR2232 (Conserved hypothetical protein); HEAR2951 (Putative carboxypeptidase)
Mostly uncharacterized, incl. Cell death, and Corrinoid adenosyltransferase PduO/GlcC-like: HEAR0351 (Conserved hypothetical protein); HEAR0423 (Putative prolyl-tRNA synthetase associated); HEAR0601 (Conserved hypothetical protein); HEAR0602 (Putative transthyretin-like protein); HEAR0603 (Conserved hypothetical protein); HEAR0792 (Conserved hypothetical protein); HEAR0793 (Conserved hypothetical protein, putative ATPase); HEAR0794 (Putative Site-specific recombinase Gcr); HEAR0815 (Uncharacterized protein); HEAR1162 (Hypothetical protein); HEAR1163 (Conserved hypothetical protein, putative GlcG protein); HEAR1207 (Conserved hypothetical protein); HEAR2642 (Putative chorismate mutase); HEAR2643 (Conserved hypothetical protein, putative zinc metallopeptidase); HEAR2649 (Hypothetical protein); HEAR2667 (Putative DSBA oxidoreductase); HEAR2668 (Putative RNA methylase); HEAR2828 (Putative effector of murein hydrolase LgrB); HEAR2829 (Putative effector of murein hydrolase LrgA); HEAR2830 (Putative 6-aminohexanoate-dimer hydrolase); HEAR3453 (Hypothetical protein); HEAR3454 (Luciferase-like monooxygenase); tesB (acyl-CoA thioesterase II); HEAR3456 (Putative phosphatase); HEAR3457 (Conserved hypothetical protein)
Mixed, incl. Cell death, and Corrinoid adenosyltransferase PduO/GlcC-like: HEAR0351 (Conserved hypothetical protein); HEAR0423 (Putative prolyl-tRNA synthetase associated); HEAR0601 (Conserved hypothetical protein); HEAR0602 (Putative transthyretin-like protein); HEAR0603 (Conserved hypothetical protein); HEAR1162 (Hypothetical protein); HEAR1163 (Conserved hypothetical protein, putative GlcG protein); HEAR2642 (Putative chorismate mutase); HEAR2643 (Conserved hypothetical protein, putative zinc metallopeptidase); HEAR2649 (Hypothetical protein); HEAR2828 (Putative effector of murein hydrolase LgrB); HEAR2829 (Putative effector of murein hydrolase LrgA); HEAR2830 (Putative 6-aminohexanoate-dimer hydrolase)
Mixed, incl. Chorismate mutase type II, and Aminoacyl-tRNA editing domain: HEAR0351 (Conserved hypothetical protein); HEAR0423 (Putative prolyl-tRNA synthetase associated); HEAR2642 (Putative chorismate mutase); HEAR2643 (Conserved hypothetical protein, putative zinc metallopeptidase); HEAR2649 (Hypothetical protein)
Corrinoid adenosyltransferase PduO/GlcC-like, and Diol metabolic process: HEAR0601 (Conserved hypothetical protein); HEAR0602 (Putative transthyretin-like protein); HEAR0603 (Conserved hypothetical protein); HEAR1162 (Hypothetical protein); HEAR1163 (Conserved hypothetical protein, putative GlcG protein)
Mostly uncharacterized, incl. CoA hydrolase activity, and Hydrocarbon catabolic process: HEAR0792 (Conserved hypothetical protein); HEAR0793 (Conserved hypothetical protein, putative ATPase); HEAR0794 (Putative Site-specific recombinase Gcr); HEAR0815 (Uncharacterized protein); HEAR1207 (Conserved hypothetical protein); HEAR2667 (Putative DSBA oxidoreductase); HEAR2668 (Putative RNA methylase); HEAR3453 (Hypothetical protein); HEAR3454 (Luciferase-like monooxygenase); tesB (acyl-CoA thioesterase II); HEAR3456 (Putative phosphatase); HEAR3457 (Conserved hypothetical protein)
Mixed, incl. Hydrocarbon catabolic process, and EamA domain: HEAR0792 (Conserved hypothetical protein); HEAR0793 (Conserved hypothetical protein, putative ATPase); HEAR0794 (Putative Site-specific recombinase Gcr); HEAR0815 (Uncharacterized protein); HEAR1207 (Conserved hypothetical protein); HEAR2667 (Putative DSBA oxidoreductase); HEAR2668 (Putative RNA methylase)
Mixed, incl. CoA hydrolase activity, and Phosphatidic acid phosphatase type 2/haloperoxidase superfamily: HEAR3453 (Hypothetical protein); HEAR3454 (Luciferase-like monooxygenase); tesB (acyl-CoA thioesterase II); HEAR3456 (Putative phosphatase); HEAR3457 (Conserved hypothetical protein)
Mostly uncharacterized, incl. Ectoine metabolic process, and TniQ: HEAR0107 (Putative acetyltransferase); HEAR0108 (Conserved hypothetical protein); HEAR0109 (Conserved hypothetical protein); HEAR0113 (Conserved hypothetical protein); HEAR0908 (Conserved hypothetical protein); HEAR0911 (Conserved hypothetical protein, putative pyrophosphatase); HEAR0912 (Conserved hypothetical protein); HEAR2212 (Conserved hypothetical protein); HEAR2213 (Putative Transposon Tn7 transposition protein tnsA); HEAR2214 (Putative transposon Tn7 transposition protein TnsB); HEAR2215 (Putative transposon Tn7 transposition protein tnsC); HEAR2216 (Hypothetical protein); HEAR2217 (Transposase IS5 family); HEAR2218 (Hypothetical protein); HEAR2219 (Hypothetical protein); HEAR2693 (Hypothetical protein); HEAR2694 (Hypothetical protein); trmB (tRNA (guanine-N(7)-)-methyltransferase (tRNA(m7G46)-methyltransferase)); HEAR3220 (Hypothetical protein); HEAR3222 (Conserved hypothetical protein); HEAR3223 (Conserved hypothetical protein, putative Tn7 transposase); HEAR3224 (Conserved hypothetical protein, putative Tn7 transposase); HEAR3225 (Conserved hypothetical protein, putative Tn7 transposase); HEAR3226 (Hypothetical protein); HEAR3228 (Hypothetical protein); HEAR3230 (Hypothetical protein); HEAR3231 (Conserved hypothetical protein); HEAR3232 (Hypothetical protein); HEAR3259 (Hypothetical protein); HEAR3260 (Conserved hypothetical protein); HEAR3312 (Putative 2,5-didehydrogluconate reductase); HEAR3313 (Conserved hypothetical protein); HEAR3314 (Conserved hypothetical protein); HEAR3315 (Putative deoxygenases); HEAR3376 (Conserved hypothetical protein, putative exported protein); ectD (Ectoine hydroxylase); ectC (L-ectoine synthase (N-acetyldiaminobutyrate dehydratase)); ectB (Diaminobutyrate--2-oxoglutarate transaminase); ectA (L-2,4-diaminobutyric acid acetyltransferase (DABA acetyltransferase)); HEAR3381 (Putative transcriptional regulator, MarR family); HEAR3383 (Putative acetyltransferase); HEAR3384 (Conserved hypothetical protein); priA (Primosomal protein N)
Mixed, incl. TniQ, and Transposition, DNA-mediated: HEAR0113 (Conserved hypothetical protein); HEAR0908 (Conserved hypothetical protein); HEAR0911 (Conserved hypothetical protein, putative pyrophosphatase); HEAR0912 (Conserved hypothetical protein); HEAR2212 (Conserved hypothetical protein); HEAR2213 (Putative Transposon Tn7 transposition protein tnsA); HEAR2214 (Putative transposon Tn7 transposition protein TnsB); HEAR2215 (Putative transposon Tn7 transposition protein tnsC); HEAR2216 (Hypothetical protein); HEAR2217 (Transposase IS5 family); HEAR2218 (Hypothetical protein); HEAR2219 (Hypothetical protein); HEAR2693 (Hypothetical protein); HEAR2694 (Hypothetical protein); trmB (tRNA (guanine-N(7)-)-methyltransferase (tRNA(m7G46)-methyltransferase)); HEAR3220 (Hypothetical protein); HEAR3222 (Conserved hypothetical protein); HEAR3223 (Conserved hypothetical protein, putative Tn7 transposase); HEAR3224 (Conserved hypothetical protein, putative Tn7 transposase); HEAR3225 (Conserved hypothetical protein, putative Tn7 transposase); HEAR3226 (Hypothetical protein); HEAR3228 (Hypothetical protein); HEAR3230 (Hypothetical protein); HEAR3231 (Conserved hypothetical protein); HEAR3232 (Hypothetical protein); HEAR3259 (Hypothetical protein); HEAR3260 (Conserved hypothetical protein)
Mixed, incl. TniQ, and TnsA endonuclease, N-terminal: HEAR2213 (Putative Transposon Tn7 transposition protein tnsA); HEAR2214 (Putative transposon Tn7 transposition protein TnsB); HEAR2215 (Putative transposon Tn7 transposition protein tnsC); HEAR2216 (Hypothetical protein); HEAR2217 (Transposase IS5 family); HEAR2218 (Hypothetical protein); HEAR2219 (Hypothetical protein); HEAR3220 (Hypothetical protein); HEAR3222 (Conserved hypothetical protein); HEAR3223 (Conserved hypothetical protein, putative Tn7 transposase); HEAR3224 (Conserved hypothetical protein, putative Tn7 transposase); HEAR3225 (Conserved hypothetical protein, putative Tn7 transposase); HEAR3226 (Hypothetical protein); HEAR3228 (Hypothetical protein); HEAR3230 (Hypothetical protein); HEAR3231 (Conserved hypothetical protein); HEAR3232 (Hypothetical protein)
Mixed, incl. TniQ, and TnsA endonuclease, N-terminal: HEAR2213 (Putative Transposon Tn7 transposition protein tnsA); HEAR2214 (Putative transposon Tn7 transposition protein TnsB); HEAR2215 (Putative transposon Tn7 transposition protein tnsC); HEAR2216 (Hypothetical protein); HEAR2217 (Transposase IS5 family); HEAR3220 (Hypothetical protein); HEAR3222 (Conserved hypothetical protein); HEAR3223 (Conserved hypothetical protein, putative Tn7 transposase); HEAR3224 (Conserved hypothetical protein, putative Tn7 transposase); HEAR3225 (Conserved hypothetical protein, putative Tn7 transposase)
Mixed, incl. Tn7-like transposition protein D, and Holliday junction DNA helicase RuvA, C-terminal: HEAR2213 (Putative Transposon Tn7 transposition protein tnsA); HEAR2214 (Putative transposon Tn7 transposition protein TnsB); HEAR2215 (Putative transposon Tn7 transposition protein tnsC); HEAR2216 (Hypothetical protein); HEAR2217 (Transposase IS5 family)
TniQ, and AAA domain: HEAR3220 (Hypothetical protein); HEAR3222 (Conserved hypothetical protein); HEAR3223 (Conserved hypothetical protein, putative Tn7 transposase); HEAR3224 (Conserved hypothetical protein, putative Tn7 transposase); HEAR3225 (Conserved hypothetical protein, putative Tn7 transposase)
Mixed, incl. succinate-CoA ligase complex: HEAR3226 (Hypothetical protein); HEAR3228 (Hypothetical protein); HEAR3230 (Hypothetical protein); HEAR3231 (Conserved hypothetical protein); HEAR3232 (Hypothetical protein)
Mixed, incl. Nucleoplasm, and Nucleoside triphosphate catabolic process: HEAR0908 (Conserved hypothetical protein); HEAR0911 (Conserved hypothetical protein, putative pyrophosphatase); HEAR0912 (Conserved hypothetical protein); HEAR2212 (Conserved hypothetical protein); HEAR3259 (Hypothetical protein); HEAR3260 (Conserved hypothetical protein)
Mixed, incl. Ectoine metabolic process, and Aldo-keto reductase: HEAR3312 (Putative 2,5-didehydrogluconate reductase); HEAR3313 (Conserved hypothetical protein); HEAR3314 (Conserved hypothetical protein); HEAR3315 (Putative deoxygenases); HEAR3376 (Conserved hypothetical protein, putative exported protein); ectD (Ectoine hydroxylase); ectC (L-ectoine synthase (N-acetyldiaminobutyrate dehydratase)); ectB (Diaminobutyrate--2-oxoglutarate transaminase); ectA (L-2,4-diaminobutyric acid acetyltransferase (DABA acetyltransferase)); HEAR3381 (Putative transcriptional regulator, MarR family); HEAR3383 (Putative acetyltransferase); HEAR3384 (Conserved hypothetical protein); priA (Primosomal protein N)
Ectoine metabolic process, and Transcriptional regulator MarR-type, conserved site: ectD (Ectoine hydroxylase); ectC (L-ectoine synthase (N-acetyldiaminobutyrate dehydratase)); ectB (Diaminobutyrate--2-oxoglutarate transaminase); ectA (L-2,4-diaminobutyric acid acetyltransferase (DABA acetyltransferase)); HEAR3381 (Putative transcriptional regulator, MarR family)
Mostly uncharacterized, incl. DNA integration, and Response to virus: HEAR0213 (Putative Integral membrane protein TerC family); HEAR0214 (Putative Universal stress protein UspA); HEAR0470 (Hypothetical protein); HEAR0472 (Conserved hypothetical protein); HEAR0474 (Conserved hypothetical protein); HEAR0513 (Conserved hypothetical protein); HEAR0514 (Conserved hypothetical protein, putative phage-related); HEAR0515 (Conserved hypothetical protein); HEAR0516 (Conserved hypothetical protein, putative membrane protein); HEAR0694 (Conserved hypothetical protein); HEAR0695 (Conserved hypothetical protein); HEAR0701 (Putative integrase); HEAR0778 (Hypothetical protein); HEAR0936 (Putative permease); HEAR1065 (Putative Fe-S oxidoreductase); HEAR1066 (Conserved hypothetical protein); HEAR1253 (Putative ATP-dependent helicase); HEAR1686 (Conserved hypothetical protein); HEAR1687 (Conserved hypothetical protein); HEAR1837 (Putative phage integrase); HEAR1848 (Conserved hypothetical protein); HEAR1849 (Conserved hypothetical protein); HEAR1850 (Conserved hypothetical protein, putative phage-related); HEAR1851 (Conserved hypothetical protein); HEAR1856 (Conserved hypothetical protein); crcB (Protein CrcB homolog); HEAR2191 (Hypothetical protein); HEAR2192 (Hypothetical protein); HEAR2193 (Hypothetical protein); HEAR2194 (Hypothetical protein); HEAR2195 (Transposase IS3 family, part 2); HEAR2196 (Transposase IS3 family, part 1); HEAR2197 (Conserved hypothetical protein); HEAR2198 (Putative site-specific DNA-methyltransferase (adenine-specific)); HEAR2199 (Putative DNA helicase II); HEAR2200 (Putative transcriptional regulator); HEAR2201 (Conserved hypothetical protein); HEAR2202 (Putative phospholipase); HEAR2203 (Conserved hypothetical protein); HEAR2204 (Conserved hypothetical protein); HEAR2205 (Hypothetical protein); HEAR2264 (Conserved hypothetical protein); HEAR2684 (Hypothetical protein); HEAR2685 (Conserved hypothetical protein, putative esterase); HEAR2686 (Putative universal stress protein UspA); HEAR2687 (Putative integral membrane protein TerC family); HEAR2690 (Conserved hypothetical protein); HEAR2930 (Putative integral membrane protein TerC family); HEAR3262 (Methyl-accepting chemotaxis protein); HEAR3263 (Conserved hypothetical protein); HEAR3264 (Conserved hypothetical protein, putative membrane protein)
Mixed, incl. DNA integration, and Integral membrane protein YjbE: HEAR0213 (Putative Integral membrane protein TerC family); HEAR0214 (Putative Universal stress protein UspA); HEAR0470 (Hypothetical protein); HEAR0472 (Conserved hypothetical protein); HEAR0474 (Conserved hypothetical protein); HEAR0513 (Conserved hypothetical protein); HEAR0514 (Conserved hypothetical protein, putative phage-related); HEAR0515 (Conserved hypothetical protein); HEAR0516 (Conserved hypothetical protein, putative membrane protein); HEAR0694 (Conserved hypothetical protein); HEAR0695 (Conserved hypothetical protein); HEAR0701 (Putative integrase); HEAR0778 (Hypothetical protein); HEAR0936 (Putative permease); HEAR1686 (Conserved hypothetical protein); HEAR1687 (Conserved hypothetical protein); HEAR1837 (Putative phage integrase); HEAR1848 (Conserved hypothetical protein); HEAR1849 (Conserved hypothetical protein); HEAR1850 (Conserved hypothetical protein, putative phage-related); HEAR1851 (Conserved hypothetical protein); HEAR1856 (Conserved hypothetical protein); crcB (Protein CrcB homolog); HEAR2264 (Conserved hypothetical protein); HEAR2684 (Hypothetical protein); HEAR2685 (Conserved hypothetical protein, putative esterase); HEAR2686 (Putative universal stress protein UspA); HEAR2687 (Putative integral membrane protein TerC family); HEAR2690 (Conserved hypothetical protein); HEAR2930 (Putative integral membrane protein TerC family); HEAR3262 (Methyl-accepting chemotaxis protein); HEAR3263 (Conserved hypothetical protein); HEAR3264 (Conserved hypothetical protein, putative membrane protein)
Mixed, incl. Phage/plasmid-like protein, and Integral membrane protein YjbE: HEAR0213 (Putative Integral membrane protein TerC family); HEAR0214 (Putative Universal stress protein UspA); HEAR0474 (Conserved hypothetical protein); HEAR0513 (Conserved hypothetical protein); HEAR0514 (Conserved hypothetical protein, putative phage-related); HEAR0515 (Conserved hypothetical protein); HEAR0516 (Conserved hypothetical protein, putative membrane protein); HEAR0694 (Conserved hypothetical protein); HEAR0695 (Conserved hypothetical protein); HEAR0778 (Hypothetical protein); HEAR0936 (Putative permease); HEAR1848 (Conserved hypothetical protein); HEAR1849 (Conserved hypothetical protein); HEAR1850 (Conserved hypothetical protein, putative phage-related); HEAR1851 (Conserved hypothetical protein); HEAR1856 (Conserved hypothetical protein); HEAR2684 (Hypothetical protein); HEAR2685 (Conserved hypothetical protein, putative esterase); HEAR2686 (Putative universal stress protein UspA); HEAR2687 (Putative integral membrane protein TerC family); HEAR2690 (Conserved hypothetical protein); HEAR2930 (Putative integral membrane protein TerC family); HEAR3262 (Methyl-accepting chemotaxis protein); HEAR3263 (Conserved hypothetical protein); HEAR3264 (Conserved hypothetical protein, putative membrane protein)
